A KEGG organism pathway
Organism: Neoasaia chiangmaiensis (Prokaryotes > Bacteria > Alphaproteobacteria > Neoasaia)
Derived from the reference map by orthology, which does not show that the pathway is active here.

Reactions:
  Daidzin => Daidzein. Daidzin + H2O <=> Daidzein + beta-D-Glucose (R13051, EC 3.2.1.21). Catalysed by beta-glucosidase: A0U93_15320.
  Genistin => Genistein. Genistin + H2O <=> Genistein + beta-D-Glucose (R13052, EC 3.2.1.21). Catalysed by beta-glucosidase: A0U93_15320.
  Isoquercitrin => Quercetin. Isoquercitrin + H2O <=> Quercetin + beta-D-Glucose (R13065, EC 3.2.1.21). Catalysed by beta-glucosidase: A0U93_15320.
  Naringenin 7-O-beta-D-glucoside => Naringenin. Naringenin 7-O-beta-D-glucoside + H2O <=> Naringenin + beta-D-Glucose (R13081, EC 3.2.1.21). Catalysed by beta-glucosidase: A0U93_15320.

The pathway described above: Degradation of flavonoids - Neoasaia chiangmaiensis
KEGG pathway nch00946
Class: Metabolism > Biosynthesis of other secondary metabolites

Flavonoids are polyphenolic compounds with the C6-C3-C6 skeleton structure. Natural flavonoids, including their O-glycoside and C-glycoside forms, are synthesized as plant secondary metabolites and thus ubiquitously found in foods of plant origin. Because of the potential health benefits of dietary flavonoids, there has been much interest in characterizing the involvement of gut microbiome and identifying key metabolites and their interactions. For example, equol metabolized from soy products is known to have estrogenic activity.
